Organism: Pedobacter paludis. Proteins placed by automatic annotation (unreviewed entries).

Sub-pathway: glycine from L-threonine
Step 2 of 2: glycine C-acetyltransferase (EC 2.3.1.29). Genes: kbl (DF947_17100, A0A317EZJ5)
  glycine + acetyl-CoA = (2S)-2-amino-3-oxobutanoate + CoA [RHEA:20736]

Pathway: L-threonine degradation via oxydo-reductase pathway (amino-acid degradation) in Pedobacter paludis.
